Gut microbiome atlas model msp_0632: Butanoate metabolism
Organism: unclassified Ruminococcaceae (metagenomic species pangenome msp_0632)
10 reactions.
The model file names no subsystems; reactions are grouped by the subsystem or pathway that their identifiers have in BiGG, VMH, KEGG or MetaCyc, so a group may be only a fragment of its pathway.

1. butyraldehyde:NAD+ oxidoreductase (CoA-acetylating), EC 1.2.1.10, 1.2.1.57
   NAD + CoA + Butanal → NADH + H+ + Butyryl-CoA  (cytosol)

2. Butanoyl-CoA:orthophosphate butanoyltransferase, EC 2.3.1.19
   Phosphate + H+ + Butyryl-CoA ⇌ CoA + Butanoylphosphate  (cytosol)

3. 4-Hydroxybutanoate:NAD+ oxidoreductase, EC 1.1.1.61
   NADH + H+ + 4-Oxobutanoate → NAD + 4-Hydroxybutanoate  (cytosol)

4. acetyl-CoA: 4-hydroxybutanoate CoA transferase, EC 2.8.3.-
   Acetyl-CoA + 4-Hydroxybutanoate ⇌ Acetate + 4-Hydroxybutyryl-CoA  (cytosol)

5. 4-hydroxybutyryl-CoA dehydratase, EC 4.2.1.120
   4-Hydroxybutyryl-CoA ⇌ H2O + 3-Butenoyl-CoA  (cytosol)

6. Vinylacetyl-CoA delta3-delta2-isomerase, EC 5.3.3.3
   3-Butenoyl-CoA ⇌ Crotonyl-CoA  (cytosol)

7. (S,S)-Butane-2,3-diol:NAD+ oxidoreductase, EC 1.1.1.76
   NADH + H+ + ACTN → NAD + (S,S)-2,3-Butanediol  (cytosol)

8. rxn02527, EC 1.1.1.-
   NADH + H+ + Butanal → NAD + n-Butanol  (cytosol)

9. rxn02528, EC 1.1.1.-
   NADPH + H+ + Butanal ⇌ NADP + n-Butanol  (cytosol)

10. 3-Butyn-1-al:NAD+ oxidoreductase, EC 1.2.1.3
   H2O + NAD + 3-Butyn-1-al → NADH + 2 H+ + 3-Butynoate  (cytosol)